glycolysis II (from fructose 6-phosphate)

Organism: Physcomitrella patens
Source: MossCyc enzyme list, placed on PMN pathways by enzyme name (computationally predicted pathway/genome database)

Identifier: PWY-5484
Pathway class: Glycolysis
Linked pathways: β-D-glucose 6-phosphate -> an [HPr protein]-Nπ-phospho-L-histidine [in] + D-glucopyranose [out] => D-glucopyranose 6-phosphate [in] + an [HPr]-L-histidine [in]; pyruvate -> pyruvate decarboxylation to acetyl CoA -> Amino Acid Biosynthesis; β-D-fructofuranose 6-phosphate -> D-allose degradation -> D-mannose degradation -> D-sorbitol degradation II
Evidence in the reference record: experimental

Summary (from the reference record of this pathway):
General Background Glycolysis, which was first studied as a pathway for the utilization of glucose, is one of the components of central metabolism, the other two being the pentose phosphate pathway and the TCA cycle. As such, its functioning is essential under all conditions of growth because it produces six (β-D-glucose-6-phosphate, D-fructose-6-phosphate, dihydroxyacetone phosphate, 3-phospho-D-glycerate, phosphoenolpyruvate, and pyruvate) of the 13 precursor metabolites that are the starting materials for the biosynthesis of building blocks for macromolecules and other needed small molecules. Glycolysis can be found, if at least in part, in all organisms. Glycolysis has evolved to fulfill two essential functions: i) it oxidizes hexoses to generate ATP, reductants and pyruvate, and ii) being an amphibolic pathway (pathway that involves both catabolism and anabolism), it can reversibly produce hexoses from various low-molecular weight molecules. Because various degradation pathways feed into glycolysis at many different points, glycolysis or portions of it run in the forward or reverse direction, depending on the carbon source being utilized, in order to satisfy the cell's need for precursor metabolites and energy. This switching of direction is possible because all but two of the enzymatic reactions comprising glycolysis are reversible, and the conversions catalyzed by the two exceptions are rendered functionally reversible by other enzymes (fructose-1,6-bisphosphatase and phosphoenolpyruvate synthetase) that catalyze different irreversible reactions flowing in the opposite direction. About This Pathway The standard glycolysis pathway (glycolysis I) depicts the sugar input into the pathway as glucose. However, the glycolysis pathway is utilized for the degradation of many different types of sugars. This partial depiction of the glycolysis pathway is used with substrates other than glucose, such as D-allose, L-sorbose, D-mannitol, D-sorbitol, D-mannose and sucrose, which are processed into D-fructose-6-phosphate. D-fructose-6-phosphate enters glycolysis and is processed to the end product pyruvate, which is often fermented further into fermentation products such as ethanol, lactate and acetate.

Reactions in order:
1. β-D-fructofuranose 1,6-bisphosphate + H2O => β-D-fructofuranose 6-phosphate + phosphate (EC 3.1.3.11; F16BDEPHOS-RXN; location: periplasm (sensu Gram-negative Bacteria), cytosol)
   enzyme: fructose-1,6-bisphosphatase, encoded by Pp3c11_24210, Pp3s30_960, Pp3c23_7200, Pp3c18_4950, Pp3c22_22950, Pp3c19_12890, Pp3c3_1090, Pp3c24_11070, Pp3c7_15760, Pp3c13_1900
   follows step 2
2. ATP + β-D-fructofuranose 6-phosphate => H+ + ADP + β-D-fructofuranose 1,6-bisphosphate (EC 2.7.1.11; 6PFRUCTPHOS-RXN)
   enzyme: 6-phosphofructokinase, encoded by Pp3c9_24570, Pp3c9_4650, Pp3c20_13380, Pp3c6_7990, Pp3c11_4880, Pp3c2_520, Pp3c14_24300, Pp3c14_23320, Pp3c8_15610, Pp3c16_18830, Pp3c16_20260, Pp3c17_23450, Pp3c16_12790, Pp3c3_21460
3. β-D-fructofuranose 1,6-bisphosphate <=> glycerone phosphate + D-glyceraldehyde 3-phosphate (EC 4.1.2.13; F16ALDOLASE-RXN)
   enzyme: fructose-bisphosphate aldolase, encoded by Pp3c21_9980, Pp3s32_560, Pp3c11_2090, Pp3c2_17700, Pp3c25_9350, Pp3c2_35809, Pp3c18_18400, Pp3c1_29630, Pp3c1_29650, Pp3c15_14720, Pp3c9_18680
4. glycerone phosphate <=> D-glyceraldehyde 3-phosphate (EC 5.3.1.1; TRIOSEPISOMERIZATION-RXN)
   enzyme: triose-phosphate isomerase, encoded by Pp3c21_3620, Pp3c21_3460, Pp3c21_3550, Pp3c21_3560, Pp3c11_9120, Pp3c27_3160, Pp3c18_14780, Pp3c16_11330, Pp3c2_38020, Pp3c1_9830, Pp3c24_20190, Pp3c6_10280
5. D-glyceraldehyde 3-phosphate + phosphate + NAD+ <=> H+ + 3-phospho-D-glyceroyl phosphate + NADH (EC 1.2.1.12; GAPOXNPHOSPHN-RXN)
   enzyme: glyceraldehyde-3-phosphate dehydrogenase, encoded by Pp3c6_170, Pp3c11_15790, Pp3c21_9380, Pp3c6_80, Pp3c20_5060, Pp3c23_20810, Pp3c2_24160, Pp3c25_13970, Pp3c23_20200, Pp3c2_24270, Pp3c18_15450, Pp3c8_21600, Pp3c1_13170, Pp3c7_14300, Pp3c7_14220, Pp3c24_16410, Pp3c24_15670
   follows step 3
6. 3-phospho-D-glyceroyl phosphate + ADP <=> 3-phospho-D-glycerate + ATP (EC 2.7.2.3; PHOSGLYPHOS-RXN)
   enzyme: phosphoglycerate kinase, encoded by Pp3c13_20590, Pp3c13_20480, Pp3c10_6330, Pp3c1_24440, Pp3c4_20230, Pp3c12_24060, Pp3c12_7590, Pp3c10_15520
7. 3-phospho-D-glycerate <=> 2-phospho-D-glycerate (EC 5.4.2.11; RXN-15513)
   enzyme: phosphoglycerate mutase, encoded by Pp3c20_7870, Pp3c5_24760, Pp3c25_6590, Pp3c15_8070, Pp3c16_19380, Pp3c15_210, Pp3c6_22700
8. 3-phospho-D-glycerate <=> 2-phospho-D-glycerate (EC 5.4.2.12; 3PGAREARR-RXN)
   enzyme: 2,3-bisphosphoglycerate-independent phosphoglycerate mutase, encoded by Pp3c25_670, Pp3c17_2761, Pp3c17_2760, Pp3c1_4540, Pp3c3_440, Pp3c10_15340
   follows step 6
9. 2-phospho-D-glycerate <=> phosphoenolpyruvate + H2O (EC 4.2.1.11; 2PGADEHYDRAT-RXN)
   enzyme: enolase, encoded by Pp3c13_23550, Pp3c3_3160, Pp3c13_5060, Pp3c2_34930, Pp3c15_4000, Pp3c3_3140
   follows step 7
10. H+ + phosphoenolpyruvate + ADP => pyruvate + ATP (EC 2.7.1.40; PEPDEPHOS-RXN)
   enzyme: pyruvate kinase, encoded by Pp3c22_21700, Pp3c3_25400, Pp3c22_6760, Pp3c25_220, Pp3c22_21680, Pp3c14_1520, Pp3c19_11090, Pp3s375_10, Pp3s375_30, Pp3c22_6530, Pp3c8_16280, Pp3c4_11860, Pp3c19_19570, Pp3c17_8050, Pp3c1_20930, Pp3c15_8540, Pp3c9_1000, Pp3c9_5490, Pp3c3_32190, Pp3c9_1490, Pp3c15_2490, Pp3c12_16120, Pp3c12_320
   follows step 11
11. H2O + pyruvate + ATP <=> 2 H+ + phosphate + phosphoenolpyruvate + AMP (EC 2.7.9.2; PEPSYNTH-RXN)
   enzyme: phosphoenolpyruvate synthetase, encoded by Pp3s30_160

Genes (115): Pp3c11_24210, Pp3s30_960, Pp3c23_7200, Pp3c18_4950, Pp3c22_22950, Pp3c19_12890, Pp3c3_1090, Pp3c24_11070, Pp3c7_15760, Pp3c13_1900, Pp3c9_24570, Pp3c9_4650, Pp3c20_13380, Pp3c6_7990, Pp3c11_4880, Pp3c2_520, Pp3c14_24300, Pp3c14_23320, Pp3c8_15610, PFK, Pp3c16_20260, Pp3c17_23450, Pp3c16_12790, Pp3c3_21460, Pp3c21_9980, Pp3s32_560, Pp3c11_2090, Pp3c2_17700, Pp3c25_9350, Pp3c2_35809, Pp3c18_18400, Pp3c1_29630, Pp3c1_29650, Pp3c15_14720, Pp3c9_18680, Pp3c21_3620, Pp3c21_3460, Pp3c21_3550, Pp3c21_3560, Pp3c11_9120, Pp3c27_3160, Pp3c18_14780, Pp3c16_11330, Pp3c2_38020, Pp3c1_9830, Pp3c24_20190, Pp3c6_10280, Pp3c6_170, Pp3c11_15790, Pp3c21_9380, Pp3c6_80, Pp3c20_5060, Pp3c23_20810, Pp3c2_24160, Pp3c25_13970, Pp3c23_20200, Pp3c2_24270, Pp3c18_15450, Pp3c8_21600, Pp3c1_13170, Pp3c7_14300, Pp3c7_14220, Pp3c24_16410, Pp3c24_15670, Pp3c13_20590, Pp3c13_20480, Pp3c10_6330, Pp3c1_24440, Pp3c4_20230, Pp3c12_24060, Pp3c12_7590, Pp3c10_15520, Pp3c20_7870, Pp3c5_24760, Pp3c25_6590, Pp3c15_8070, Pp3c16_19380, Pp3c15_210, Pp3c6_22700, Pp3c25_670, Pp3c17_2761, Pp3c17_2760, Pp3c1_4540, Pp3c3_440, Pp3c10_15340, Pp3c13_23550, Pp3c3_3160, Pp3c13_5060, Pp3c2_34930, Pp3c15_4000, Pp3c3_3140, Pp3c22_21700, Pp3c3_25400, Pp3c22_6760, Pp3c25_220, Pp3c22_21680, Pp3c14_1520, Pp3c19_11090, Pp3s375_10, Pp3s375_30, Pp3c22_6530, Pp3c8_16280, Pp3c4_11860, Pp3c19_19570, Pp3c17_8050, Pp3c1_20930, Pp3c15_8540, Pp3c9_1000, Pp3c9_5490, Pp3c3_32190, Pp3c9_1490, Pp3c15_2490, Pp3c12_16120, Pp3c12_320, Pp3s30_160
